One subsystem of EMBL GEMs Flavobacterium gilvum EM1308, a genome-scale metabolic model of Flavobacterium gilvum EM1308: 19 reactions and 17 genes.
The model file names no subsystems; reactions are grouped by the subsystem or pathway that their identifiers have in BiGG, VMH, KEGG or MetaCyc, so a group may be only a fragment of its pathway.

1. Adenosylhomocysteinase, EC 3.3.1.1
   S-Adenosyl-L-homocysteine + H2O <-> Adenosine + L-Homocysteine  (cytosol)
   Genes: WP_035634402.1

2. Cystathionine beta synthase, EC 4.2.1.22
   L-Homocysteine + L-Serine -> L-Cystathionine + H2O  (cytosol)
   Genes: WP_035636532.1 or WP_035639386.1

3. Cystathionine g lyase, EC 4.4.1.1
   L-Cystathionine + H2O -> 2-Oxobutanoate + L-Cysteine + Ammonium  (cytosol)
   Genes: WP_035636324.1

4. Metb1, EC 2.5.1.48
   L-Cysteine + O Acetyl L homoserine -> Acetate + L-Cystathionine + H+  (cytosol)
   Genes: WP_035636324.1

5. O-succinylhomoserine lyase (L-cysteine), EC 2.5.1.48
   L-Cysteine + O-Succinyl-L-homoserine -> L-Cystathionine + H+ + Succinate  (cytosol)
   Genes: WP_035636324.1 or WP_035639679.1 or (WP_035636324.1 and WP_035639696.1)

6. Methionine synthase, EC 2.1.1.13
   5-Methyltetrahydrofolate + L-Homocysteine -> H+ + L-Methionine + 5,6,7,8-Tetrahydrofolate  (cytosol)
   Genes: WP_081907265.1

7. Methionine adenosyltransferase, EC 2.5.1.6
   ATP + H2O + L-Methionine -> S-Adenosyl-L-methionine + Phosphate + Diphosphate  (cytosol)
   Genes: WP_035639677.1

8. Methionine g lyase, EC 4.4.1.11
   H2O + L-Methionine -> 2-Oxobutanoate + Ammonium + Methanethiol  (cytosol)
   Genes: WP_035639696.1

9. Methionine oxidation (spontaneous)
   Hydrogen peroxide + L-Methionine -> H2O + L-Methionine Sulfoxide  (cytosol)
   Genes: none (spontaneous)

10. L-methionine-S-oxide reductase, EC 1.8.4.14
   L-Methionine Sulfoxide + Reduced thioredoxin -> H2O + L-Methionine + Oxidized thioredoxin  (cytosol)
   Genes: WP_035638201.1

11. Methionine oxidation 2 (spontaneous)
   Hydrogen peroxide + L-Methionine -> H2O + L-methionine-R-sulfoxide  (cytosol)
   Genes: none (spontaneous)

12. L-methionine-R-sulfoxide reductase, EC 1.8.4.14
   L-methionine-R-sulfoxide + Reduced thioredoxin -> H2O + L-Methionine + Oxidized thioredoxin  (cytosol)
   Genes: WP_035638198.1 or (WP_025572826.1 and WP_035638757.1) or (WP_035638757.1 and WP_035640935.1) or (WP_035638757.1 and WP_051877761.1) or (WP_035638757.1 and WP_051877923.1)

13. METS, EC 2.1.1.13
   5-Methyltetrahydrofolate + L-Homocysteine -> L-Methionine + 5,6,7,8-Tetrahydrofolate  (cytosol)
   Genes: WP_081907265.1

14. S-adenosylhomocysteine nucleosidase, EC 3.2.2.9
   S-Adenosyl-L-homocysteine + H2O -> Adenine + S-Ribosyl-L-homocysteine  (cytosol)
   Genes: WP_035639612.1

15. Homoserine O trans acetylase, EC 2.3.1.31
   Acetyl-CoA + L-Homoserine <-> CoA + O Acetyl L homoserine  (cytosol)
   Genes: WP_035639679.1 or WP_035639689.1

16. O acetylhomoserine  thiol  lyase, EC 2.5.1.49
   Hydrogen sulfide + O Acetyl L homoserine -> Acetate + H+ + L-Homocysteine  (cytosol)
   Genes: WP_035636324.1 or WP_035639679.1

17. Homoserine O-succinyltransferase, EC 2.3.1.46
   L-Homoserine + Succinyl-CoA -> CoA + O-Succinyl-L-homoserine  (cytosol)

18. O-succinylhomoserine lyase (H2S), EC 2.5.1.48
   Hydrogen sulfide + O-Succinyl-L-homoserine -> H+ + L-Homocysteine + Succinate  (cytosol)
   Genes: WP_035636324.1 or WP_035639679.1

19. O succinylhomoserine lyase  elimination   reversible, EC 4.2.99.9
   H2O + O-Succinyl-L-homoserine -> 2-Oxobutanoate + H+ + Ammonium + Succinate  (cytosol)
   Genes: WP_035636324.1 or (WP_035636324.1 and WP_035639696.1)

Subsystem: Methionine Metabolism